One subsystem of EMBL GEMs Pseudooceanicola batsensis HTCC2597, a genome-scale metabolic model of Pseudooceanicola batsensis HTCC2597: 91 reactions and 49 genes.
The model file names no subsystems; reactions are grouped by the subsystem or pathway that their identifiers have in BiGG, VMH, KEGG or MetaCyc, so a group may be only a fragment of its pathway.

1. 2',3'-cyclic-nucleotide phosphodiesterase (UMP) (periplasm), EC 3.1.4.16
   2',3'-Cyclic UMP + H2O => 3'-UMP + H+  (periplasm)
   Genes: WP_009806328.1

2. 3'-nucleotidase (UMP) (periplasm), EC 3.1.3.6
   3'-UMP + H2O => Phosphate + Uridine  (periplasm)
   Genes: WP_009806328.1

3. 2',3'-cyclic-nucleotide phosphodiesterase (CMP) (periplasm), EC 3.1.4.16
   2',3'-Cyclic CMP + H2O => 3'-cmp + H+  (periplasm)
   Genes: WP_009806328.1

4. 3'-nucleotidase (CMP) (periplasm), EC 3.1.3.6
   3'-cmp + H2O => Cytidine + Phosphate  (periplasm)
   Genes: WP_009806328.1

5. 2',3'-cyclic-nucleotide phosphodiesterase (AMP) (periplasm), EC 3.1.4.16
   2',3'-Cyclic AMP + H2O => 3'-AMP + H+  (periplasm)
   Genes: WP_009806328.1

6. 3'-nucleotidase (AMP) (periplasm), EC 3.1.3.6
   3'-AMP + H2O => Adenosine + Phosphate  (periplasm)
   Genes: WP_009806328.1

7. 2',3'-cyclic-nucleotide phosphodiesterase (GMP) (periplasm), EC 3.1.4.16
   2',3'-Cyclic GMP + H2O => 3'-GMP + H+  (periplasm)
   Genes: WP_009806328.1

8. 3'-nucleotidase (GMP) (periplasm), EC 3.1.3.6
   3'-GMP + H2O => Guanosine + Phosphate  (periplasm)
   Genes: WP_009806328.1

9. Adenylate kinase, EC 2.7.4.3
   AMP + ATP <=> 2 ADP  (cytosol)
   Genes: WP_009805792.1

10. Adentylate kinase (GTP), EC 2.7.4.4
   AMP + GTP <=> ADP + GDP  (cytosol)
   Genes: WP_009805792.1

11. Adenylate cyclase, EC 4.6.1.1
   ATP => CAMP + Diphosphate  (cytosol)

12. 3',5'-cyclic-nucleotide phosphodiesterase, EC 3.1.4.53
   CAMP + H2O => AMP + H+  (cytosol)
   Genes: WP_009804077.1

13. ADPribose diphosphatase, EC 3.6.1.13
   ADPribose + H2O => AMP + 2 H+ + Alpha-D-Ribose 5-phosphate  (cytosol)
   Genes: WP_009805057.1 or WP_009806818.1 or WP_040609406.1

14. AMP nucleosidase, EC 3.2.2.4
   AMP + H2O => Adenine + Alpha-D-Ribose 5-phosphate  (cytosol)
   Genes: WP_009807050.1

15. Adenine deaminase, EC 3.5.4.2
   Adenine + H+ + H2O => Hypoxanthine + Ammonium  (cytosol)
   Genes: WP_009806492.1

16. Hypoxanthine dehydrogenase, EC 1.17.1.4
   H2O + Hypoxanthine + NAD+ => H+ + NADH + Xanthine  (cytosol)
   Genes: WP_009803922.1 or WP_009804369.1 or (WP_009806090.1 and WP_009806091.1)

17. Purine-nucleoside phosphorylase (Xanthosine), EC 2.4.2.1
   Phosphate + Xanthosine <=> Alpha-D-Ribose 1-phosphate + Xanthine  (cytosol)
   Genes: WP_009806122.1

18. Purine-nucleoside phosphorylase (Adenosine), EC 2.4.2.1
   Adenosine + Phosphate <=> Adenine + Alpha-D-Ribose 1-phosphate  (cytosol)
   Genes: WP_009806122.1

19. Purine-nucleoside phosphorylase (Deoxyadenosine), EC 2.4.2.1
   Deoxyadenosine + Phosphate <=> 2-Deoxy-D-ribose 1-phosphate + Adenine  (cytosol)
   Genes: WP_009806122.1

20. Deoxyuridine phosphorylase, EC 2.4.2.4
   Deoxyuridine + Phosphate <=> 2-Deoxy-D-ribose 1-phosphate + Uracil  (cytosol)
   Genes: WP_009805497.1 or WP_009806122.1

21. Purine-nucleoside phosphorylase (Deoxyguanosine), EC 2.4.2.4
   Deoxyguanosine + Phosphate <=> 2-Deoxy-D-ribose 1-phosphate + Guanine  (cytosol)
   Genes: WP_009806122.1

22. Purine-nucleoside phosphorylase (Deoxyinosine), EC 2.4.2.4
   Deoxyinosine + Phosphate <=> 2-Deoxy-D-ribose 1-phosphate + Hypoxanthine  (cytosol)
   Genes: WP_009806122.1

23. Thymidine phosphorylase, EC 2.4.2.4
   Phosphate + Thymidine <=> 2-Deoxy-D-ribose 1-phosphate + Thymine  (cytosol)
   Genes: WP_009805497.1

24. Hypoxanthine phosphoribosyltransferase (Hypoxanthine), EC 2.4.2.8
   Hypoxanthine + 5-Phospho-alpha-D-ribose 1-diphosphate => IMP + Diphosphate  (cytosol)
   Genes: WP_009804866.1 or WP_009804983.1

25. Purine-nucleoside phosphorylase (Inosine), EC 2.4.2.15
   Inosine + Phosphate <=> Hypoxanthine + Alpha-D-Ribose 1-phosphate  (cytosol)
   Genes: WP_009806122.1

26. Purine-nucleoside phosphorylase (Guanosine), EC 2.4.2.15
   Guanosine + Phosphate <=> Guanine + Alpha-D-Ribose 1-phosphate  (cytosol)
   Genes: WP_009806122.1

27. Guanine deaminase, EC 3.5.4.3
   Guanine + H+ + H2O => Ammonium + Xanthine  (cytosol)
   Genes: WP_009804252.1 or WP_009806224.1

28. Xanthine dehydrogenase, EC 1.17.1.4
   H2O + NAD+ + Xanthine => H+ + NADH + Urate  (cytosol)
   Genes: WP_009803922.1 or WP_009804369.1 or (WP_009806090.1 and WP_009806091.1)

29. Xanthine phosphoribosyltransferase, EC 2.4.2.8
   5-Phospho-alpha-D-ribose 1-diphosphate + Xanthine => Diphosphate + Xanthosine 5'-phosphate  (cytosol)
   Genes: WP_009804983.1

30. 5'-nucleotidase (XMP), EC 3.1.3.5
   H2O + Xanthosine 5'-phosphate => Phosphate + Xanthosine  (cytosol)
   Genes: WP_009806328.1

31. Xanthosine hydrolase, EC 3.2.2.1
   H2O + Xanthosine => D-Ribose + Xanthine  (cytosol)
   Genes: WP_009805090.1

32. Guanine phosphoribosyltransferase, EC 2.4.2.8
   Guanine + 5-Phospho-alpha-D-ribose 1-diphosphate => GMP + Diphosphate  (cytosol)
   Genes: WP_009804866.1 or WP_009804983.1

33. Guanylate kinase (GMP:ATP), EC 2.7.4.8
   ATP + GMP <=> ADP + GDP  (cytosol)
   Genes: WP_040609588.1

34. 5'-nucleotidase (GMP), EC 3.1.3.5
   GMP + H2O => Guanosine + Phosphate  (cytosol)
   Genes: WP_009806328.1

35. Uracil phosphoribosyltransferase, EC 2.4.2.9
   5-Phospho-alpha-D-ribose 1-diphosphate + Uracil => Diphosphate + UMP  (cytosol)
   Genes: WP_009805494.1

36. 5'-nucleotidase (UMP), EC 3.1.3.5
   H2O + UMP => Phosphate + Uridine  (cytosol)
   Genes: WP_009806328.1

37. UMP kinase, EC 2.7.4.4
   ATP + UMP <=> ADP + UDP  (cytosol)
   Genes: WP_009804605.1 or WP_009806220.1

38. ATP amine hydrolysis (spontaneous), EC 3.5.4.18
   ATP + H+ + H2O => ITP + Ammonium  (cytosol)
   Genes: none (spontaneous)

39. Nucleoside triphosphate pyrophosphorylase (itp), EC 3.6.1.8
   H2O + ITP => H+ + IMP + Diphosphate  (cytosol)
   Genes: WP_009806723.1

40. Cytosine deaminase, EC 3.5.4.1
   Cytosine + H+ + H2O => Ammonium + Uracil  (cytosol)
   Genes: WP_040609452.1

41. Cytidylate kinase (CMP), EC 2.7.4.25
   ATP + CMP <=> ADP + CDP  (cytosol)
   Genes: WP_009806220.1

42. Nucleoside-diphosphate kinase (ATP:CDP), EC 2.7.4.6
   ATP + CDP <=> ADP + CTP  (cytosol)
   Genes: WP_009804781.1

43. Nucleoside triphosphate pyrophosphorylase (ctp), EC 3.6.1.8
   CTP + H2O => CMP + H+ + Diphosphate  (cytosol)
   Genes: WP_009803647.1 or WP_009805087.1 or WP_009806661.1

44. Ribonucleoside-diphosphate reductase (CDP), EC 1.17.4.1
   CDP + Reduced thioredoxin => DCDP + H2O + Oxidized thioredoxin  (cytosol)
   Genes: WP_009804978.1 or WP_009806079.1 or WP_009806618.1 or WP_009806746.1

45. Cytidylate kinase (dCMP), EC 2.7.4.25
   ATP + DCMP <=> ADP + DCDP  (cytosol)
   Genes: WP_009806220.1

46. Nucleoside-diphosphate kinase (ATP:dCDP), EC 2.7.4.6
   ATP + DCDP <=> ADP + DCTP  (cytosol)
   Genes: WP_009804781.1

47. Nucleoside triphosphate pyrophosphorylase (dctp), EC 3.6.1.65
   DCTP + H2O => DCMP + H+ + Diphosphate  (cytosol)
   Genes: WP_009803647.1 or WP_009805087.1 or WP_009806661.1

48. 5'-nucleotidase (dCMP), EC 3.1.3.89
   DCMP + H2O => Deoxycytidine + Phosphate  (cytosol)
   Genes: WP_009806328.1

49. Deoxycytidine deaminase, EC 3.5.4.5
   Deoxycytidine + H+ + H2O => Deoxyuridine + Ammonium  (cytosol)
   Genes: WP_009805498.1

50. Deoxyuridine kinase (ATP:Deoxyuridine), EC 2.7.1.21
   ATP + Deoxyuridine => ADP + DUMP + H+  (cytosol)
   Genes: WP_009805651.1

51. 5'-nucleotidase (dUMP), EC 3.1.3.89
   DUMP + H2O => Deoxyuridine + Phosphate  (cytosol)
   Genes: WP_009806328.1

52. Thymidylate synthase, EC 2.1.1.45
   DUMP + 5,10-Methylenetetrahydrofolate => 7,8-Dihydrofolate + DTMP  (cytosol)
   Genes: WP_009807305.1

53. DTMP kinase, EC 2.7.4.9
   ATP + DTMP <=> ADP + DTDP  (cytosol)
   Genes: WP_009805924.1

54. Nucleoside-diphosphate kinase (ATP:dTDP), EC 2.7.4.6
   ATP + DTDP <=> ADP + DTTP  (cytosol)
   Genes: WP_009804781.1

55. Nucleoside triphosphate pyrophosphorylase (dttp), EC 3.6.1.19
   DTTP + H2O => DTMP + H+ + Diphosphate  (cytosol)
   Genes: WP_009805087.1

56. 5'-nucleotidase (dTMP), EC 3.1.3.89
   DTMP + H2O => Phosphate + Thymidine  (cytosol)
   Genes: WP_009806328.1

57. Thymidine kinase (ATP:thymidine), EC 2.7.1.21
   ATP + Thymidine => ADP + DTMP + H+  (cytosol)
   Genes: WP_009805651.1

58. Uridylate kinase (dUMP), EC 2.7.4.9
   ATP + DUMP <=> ADP + DUDP  (cytosol)
   Genes: WP_009804605.1

59. Nucleoside-diphosphate kinase (ATP:dUDP), EC 2.7.4.6
   ATP + DUDP <=> ADP + DUTP  (cytosol)
   Genes: WP_009804781.1

60. DUTP diphosphatase, EC 3.6.1.23
   DUTP + H2O => DUMP + H+ + Diphosphate  (cytosol)
   Genes: WP_009805695.1

61. Diguanylate cyclase
   2 GTP => 2 Diphosphate + Cyclic diguanosine monophosphate  (cytosol)
   Genes: WP_009804764.1 or WP_009805767.1 or WP_084658762.1 or WP_086000830.1

62. GTP diphosphohydrolase, EC 3.6.1.5
   GTP + 2 H2O => GMP + 2 H+ + 2 Phosphate  (cytosol)
   Genes: WP_009803863.1

63. GTP amine hydrolysis (spontaneous)
   GTP + H+ + H2O => Ammonium + XTP  (cytosol)
   Genes: none (spontaneous)

64. Nucleoside triphosphate pyrophosphorylase (xtp), EC 3.6.1.66
   H2O + XTP => H+ + Diphosphate + Xanthosine 5'-phosphate  (cytosol)
   Genes: WP_009806723.1

65. Linear diguanylate phosphodiesterase
   H2O + 5-Phosphoguanylyl(3->5)guanosine => 2 GMP + H+  (cytosol)

66. Nucleoside-diphosphate kinase (ATP:GDP), EC 2.7.4.6
   ATP + GDP <=> ADP + GTP  (cytosol)
   Genes: WP_009804781.1

67. Nucleoside-diphosphate kinase (ATP:UDP), EC 2.7.4.6
   ATP + UDP <=> ADP + UTP  (cytosol)
   Genes: WP_009804781.1

68. Nucleoside triphosphate pyrophosphorylase (utp), EC 3.6.1.8
   H2O + UTP => H+ + Diphosphate + UMP  (cytosol)
   Genes: WP_009805087.1

69. Nicotinate-nucleotide adenylyltransferase, EC 2.7.7.18
   ATP + H+ + Nicotinate D-ribonucleotide <=> Deamino-NAD+ + Diphosphate  (cytosol)
   Genes: WP_009807191.1

70. 5'-nucleotidase (CMP), EC 3.1.3.91
   CMP + H2O => Cytidine + Phosphate  (cytosol)
   Genes: WP_009806328.1

71. Cytidine deaminase, EC 3.5.4.5
   Cytidine + H+ + H2O => Ammonium + Uridine  (cytosol)
   Genes: WP_009805498.1

72. 5'-nucleotidase (AMP), EC 3.1.3.5
   AMP + H2O => Adenosine + Phosphate  (cytosol)
   Genes: WP_009806328.1

73. Adenosine deaminase, EC 3.5.4.4
   Adenosine + H+ + H2O => Inosine + Ammonium  (cytosol)
   Genes: WP_009803707.1 or WP_009805495.1

74. Inosine hydrolase, EC 3.2.2.8
   H2O + Inosine => Hypoxanthine + D-Ribose  (cytosol)
   Genes: WP_009805090.1

75. Adenosine kinase, EC 2.7.1.74
   Adenosine + ATP => ADP + AMP + H+  (cytosol)
   Genes: WP_009805792.1 or WP_050759254.1

76. Nucleoside triphosphate pyrophosphorylase (gtp), EC 3.6.1.8
   GTP + H2O => GMP + H+ + Diphosphate  (cytosol)
   Genes: WP_009803647.1 or WP_009805087.1

77. Nucleoside triphosphate pyrophosphorylase (atp), EC 3.6.1.8
   ATP + H2O => AMP + H+ + Diphosphate  (cytosol)
   Genes: WP_009805087.1

78. Ribonucleoside-diphosphate reductase (ADP), EC 1.17.4.1
   ADP + Reduced thioredoxin => DADP + H2O + Oxidized thioredoxin  (cytosol)
   Genes: WP_009804978.1 or WP_009806079.1 or WP_009806618.1 or WP_009806746.1

79. Deoxyadenylate kinase, EC 2.7.4.3
   ATP + DAMP <=> ADP + DADP  (cytosol)
   Genes: WP_009805792.1 or WP_009806684.1

80. Nucleoside-diphosphate kinase (ATP:dADP), EC 2.7.4.6
   ATP + DADP <=> ADP + DATP  (cytosol)
   Genes: WP_009804781.1

81. Nucleoside triphosphate pyrophosphorylase (datp), EC 3.6.1.19
   DATP + H2O => DAMP + H+ + Diphosphate  (cytosol)
   Genes: WP_009805087.1

82. 5'-nucleotidase (dAMP), EC 3.1.3.89
   DAMP + H2O => Deoxyadenosine + Phosphate  (cytosol)
   Genes: WP_009806328.1

83. Deoxyadenosine deaminase, EC 3.5.4.4
   Deoxyadenosine + H+ + H2O => Deoxyinosine + Ammonium  (cytosol)
   Genes: WP_009803707.1 or WP_009805495.1

84. Ribonucleoside-diphosphate reductase (GDP), EC 1.17.4.1
   GDP + Reduced thioredoxin => DGDP + H2O + Oxidized thioredoxin  (cytosol)
   Genes: WP_009804978.1 or WP_009806079.1 or WP_009806618.1 or WP_009806746.1

85. Deoxyguanylate kinase (dGMP:ATP), EC 2.7.4.8
   ATP + DGMP <=> ADP + DGDP  (cytosol)
   Genes: WP_040609588.1

86. Nucleoside-diphosphate kinase (ATP:dGDP), EC 2.7.4.6
   ATP + DGDP <=> ADP + DGTP  (cytosol)
   Genes: WP_009804781.1

87. Nucleoside triphosphate pyrophosphorylase (dgtp), EC 3.6.1.19
   DGTP + H2O => DGMP + H+ + Diphosphate  (cytosol)
   Genes: WP_009803647.1 or WP_009805087.1

88. 5'-nucleotidase (dGMP), EC 3.1.3.89
   DGMP + H2O => Deoxyguanosine + Phosphate  (cytosol)
   Genes: WP_009806328.1

89. Nucleoside triphosphate tripolyhydrolase, EC 3.1.5.1
   DGTP + H2O => Deoxyguanosine + Inorganic triphosphate  (cytosol)
   Genes: WP_009804727.1

90. Ribonucleoside-diphosphate reductase (UDP), EC 1.17.4.1
   Reduced thioredoxin + UDP => DUDP + H2O + Oxidized thioredoxin  (cytosol)
   Genes: WP_009804978.1 or WP_009806079.1 or WP_009806618.1 or WP_009806746.1

91. Ribonucleoside-triphosphate reductase (ATP) (flavodoxin)
   ATP + Flavodoxin (reduced) - obsolete => DATP + H2O + Flavodoxin (oxidized) - obsolete  (cytosol)

Genes: WP_009806328.1, WP_009803707.1, WP_009805495.1, WP_009806492.1, WP_009805792.1, WP_050759254.1, WP_009805057.1, WP_009806818.1, WP_040609406.1, WP_009807050.1, WP_040609452.1, WP_009805498.1, WP_009806220.1, WP_009806684.1, WP_040609588.1, WP_009804764.1, WP_009805767.1, WP_084658762.1, WP_086000830.1, WP_009805924.1, WP_009805651.1, WP_009805497.1, WP_009806122.1, WP_009805695.1, WP_009803863.1, WP_009804252.1, WP_009806224.1, WP_009804866.1, WP_009804983.1, WP_009803922.1, WP_009804369.1, WP_009806090.1, WP_009806091.1, WP_009805090.1, WP_009804781.1, WP_009807191.1, WP_009803647.1, WP_009805087.1, WP_009806723.1, WP_009806661.1, WP_009804727.1, WP_009804077.1, WP_009804978.1, WP_009806079.1, WP_009806618.1, WP_009806746.1, WP_009807305.1, WP_009804605.1, WP_009805494.1

Subsystem: Nucleotide Salvage Pathway